Organism: Calamus simplicifolius
Source: MapMan bin assignment (PLAZA 5.0)

Plant sterol pathway (21):
CALSI_Maker00000083, CALSI_Maker00002798, CALSI_Maker00003074, CALSI_Maker00007841, CALSI_Maker00010929, CALSI_Maker00012472, CALSI_Maker00017671, CALSI_Maker00017770, CALSI_Maker00029425, CALSI_Maker00032488, CALSI_Maker00033779, CALSI_Maker00035527, CALSI_Maker00035529, CALSI_Maker00037722, CALSI_Maker00039709, CALSI_Maker00039926, CALSI_Maker00040873, CALSI_Maker00043760, CALSI_Maker00043794, CALSI_Maker00047301, CALSI_Maker00050748

C4-demethylation complex (14):
CALSI_Maker00036714, CALSI_Maker00028020, CALSI_Maker00006011, CALSI_Maker00029551, CALSI_Maker00021753, CALSI_Maker00013782, CALSI_Maker00006218, CALSI_Maker00016458, CALSI_Maker00035015, CALSI_Maker00024351, CALSI_Maker00041285, CALSI_Maker00006224, CALSI_Maker00011828, CALSI_Maker00041475

Glycosylation (3):
CALSI_Maker00050420, CALSI_Maker00020339, CALSI_Maker00023624

Esterification (7):
CALSI_Maker00007926, CALSI_Maker00021726, CALSI_Maker00007940, CALSI_Maker00007925, CALSI_Maker00007932, CALSI_Maker00007934, CALSI_Maker00007930

Homeostasis (2):
CALSI_Maker00012151, CALSI_Maker00029078

MapMan bin: Lipid metabolism > phytosterol biosynthesis
Identifier: 5.5
Parent bin: Lipid metabolism
Child terms with annotated genes: Lipid metabolism > phytosterol biosynthesis > plant sterol pathway (21); Lipid metabolism > phytosterol biosynthesis > phytosterol C4-demethylation complex (14); Lipid metabolism > phytosterol biosynthesis > phytosterol glycosylation (3); Lipid metabolism > phytosterol biosynthesis > phytosterol esterification (7); Lipid metabolism > phytosterol biosynthesis > phytosterol homeostasis (2)
